Biotin biosynthesis in Thermomonas brevis KACC 16975

Genome GCF_014395425.1 (Gammaproteobacteria); 5 of 8 orthologous groups present.

- UbiE, Ubiquinone/menaquinone biosynthesis C-methylase UbiE/MenG (COG2226): H9L17_RS00095 (WP_187570397.1, 309 aa), H9L17_RS08060 (WP_187568972.1, 307 aa), H9L17_RS08620 (WP_223158037.1, 233 aa), H9L17_RS09245 (WP_187569183.1, 253 aa), H9L17_RS10585 (WP_187569418.1, 255 aa)
- BioF, 7-keto-8-aminopelargonate synthetase (COG0156; EC 2.3.1.47): H9L17_RS08115 (WP_187568982.1, 407 aa), H9L17_RS12325 (WP_187569728.1, 401 aa)
  6-carboxyhexanoyl-[ACP] + L-alanine + H(+) = (8S)-8-amino-7-oxononanoate + holo-[ACP] + CO2
- BioA, Adenosylmethionine-8-amino-7-oxononanoate aminotransferase (COG0161; EC 2.6.1.62): H9L17_RS11635 (WP_246455083.1, 460 aa)
  (8S)-8-amino-7-oxononanoate + S-adenosyl-L-methionine = S-adenosyl-4-methylsulfanyl-2-oxobutanoate + (7R,8S)-7,8-diammoniononanoate
- BioD, Dethiobiotin synthetase (COG0132; EC 6.3.3.3): H9L17_RS10380 (WP_187569383.1, 225 aa)
  (7R,8S)-7,8-diammoniononanoate + CO2 + ATP = (4R,5S)-dethiobiotin + ADP + phosphate + 3 H(+)
- BirA2, Biotin-protein ligase (COG0340; EC 6.3.4.15): H9L17_RS09715 (WP_187569269.1, 329 aa)
  biotin + L-lysyl-[protein] + ATP = N(6)-biotinyl-L-lysyl-[protein] + AMP + diphosphate + H(+)
Not found in this genome: CypX (COG2124), BioW (COG1424), BioB (COG0502)
